Organism: Glycine max
Source: MapMan bin assignment (PLAZA 5.0)

Genes assigned to this bin (2):
- LOC100788180 (lycopene epsilon cyclase, chloroplastic)
- LOC100790686 (lycopene epsilon cyclase, chloroplastic)

MapMan bin: Secondary metabolism > terpenoids > carotenoid biosynthesis > carotenes > lycopene epsilon cyclase (LCY-e)
Identifier: 9.1.6.1.5
Parent bin: Secondary metabolism > terpenoids > carotenoid biosynthesis > carotenes
